A/V-type ATP synthase in Alkalitalea saponilacus SCBZ-SP2

Genome GCF_002201795.1 (Bacteroidota); 5 of 8 orthologous groups present.

- NtpA, Archaeal/vacuolar-type H+-ATPase catalytic subunit A/Vma1 (COG1155; EC 7.1.2.2): CDL62_RS11650 (WP_079556254.1, 588 aa)
  ATP + H2O + 4 H(+)(in) = ADP + phosphate + 5 H(+)(out)
- NtpB, Archaeal/vacuolar-type H+-ATPase subunit B/Vma2 (COG1156; EC 7.1.2.2): CDL62_RS11655 (WP_079556253.1, 439 aa)
  ATP + H2O + 4 H(+)(in) = ADP + phosphate + 5 H(+)(out)
- NtpI, Archaeal/vacuolar-type H+-ATPase subunit I/STV1 (COG1269; EC 7.1.2.2): CDL62_RS11665 (WP_079556251.1, 612 aa)
  ATP + H2O + 4 H(+)(in) = ADP + phosphate + 5 H(+)(out)
- NtpE, Archaeal/vacuolar-type H+-ATPase subunit E/Vma4 (COG1390; EC 7.1.2.2): CDL62_RS11640 (WP_079556255.1, 204 aa)
  ATP + H2O + 4 H(+)(in) = ADP + phosphate + 5 H(+)(out)
- NtpD, Archaeal/vacuolar-type H+-ATPase subunit D/Vma8 (COG1394; EC 7.1.2.2): CDL62_RS11660 (WP_079556252.1, 199 aa)
  ATP + H2O + 4 H(+)(in) = ADP + phosphate + 5 H(+)(out)
Not found in this genome: NtpF (COG1436), NtpC (COG1527), NtpH (COG2811)
